A KEGG organism pathway
Organism: Gordonia alkanivorans (Prokaryotes > Bacteria > Actinomycetota > Gordonia)
The steps and any description are KEGG's general ones. This genome's genes are matched to them by orthology.

[Genes]
* C5O27_12850: single-stranded DNA-binding protein [K03111]
* C5O27_05245: single-stranded DNA-binding protein [K03111]
* C5O27_04605: DNA replication/repair protein RecF [K03629]
* C5O27_11770: DNA repair protein RecO [K03584]
* C5O27_02975: recombination protein RecR [K06187]
* recA (C5O27_13780): recombinase RecA [K03553]
* C5O27_17595: DNA polymerase I [K02335; EC 2.7.7.7]
* C5O27_14295: Holliday junction branch migration protein RuvA [K03550]
* C5O27_14300: Holliday junction branch migration DNA helicase RuvB [K03551; EC 5.6.2.4]
* C5O27_14290: crossover junction endodeoxyribonuclease RuvC [K01159; EC 3.1.21.10]
* C5O27_11485: ATP-dependent DNA helicase RecG [K03655; EC 5.6.2.4]
* C5O27_16710: exodeoxyribonuclease V subunit beta [K03582; EC 3.1.11.5]
* recC (C5O27_16715): exodeoxyribonuclease V subunit gamma [K03583; EC 3.1.11.5]
* recD (C5O27_16705): exodeoxyribonuclease V subunit alpha [K03581; EC 3.1.11.5]
* C5O27_12585: DNA polymerase III subunit alpha [K02337; EC 2.7.7.7]
* C5O27_04610: DNA polymerase III subunit beta [K02338; EC 2.7.7.7]
* C5O27_03015: DNA polymerase III subunit gamma and tau [K02343; EC 2.7.7.7]
* C5O27_11590: DNA polymerase III subunit delta [K02340; EC 2.7.7.7]
* C5O27_02395: DNA polymerase III subunit delta' [K02341; EC 2.7.7.7]
* C5O27_12295: DEDD exnuclease domain-containing protein [K02342; EC 2.7.7.7]
* C5O27_14510: primosome assembly protein PriA [K04066; EC 5.6.2.4]

The pathway described above: Homologous recombination - Gordonia alkanivorans
KEGG pathway gav03440
Class: Genetic Information Processing > Replication and repair

Homologous recombination (HR) is essential for the accurate repair of DNA double-strand breaks (DSBs), potentially lethal lesions. HR takes place in the late S-G2 phase of the cell cycle and involves the generation of a single-stranded region of DNA, followed by strand invasion, formation of a Holliday junction, DNA synthesis using the intact strand as a template, branch migration and resolution. It is investigated that RecA/Rad51 family proteins play a central role. The breast cancer susceptibility protein Brca2 and the RecQ helicase BLM (Bloom syndrome mutated) are tumor suppressors that maintain genome integrity, at least in part, through HR.
